Organism: Methanothermococcus okinawensis IH1, genome GCF_000179575.2 (Euryarchaeota); 2 of 8 orthologous groups of one pathway present.

- SNZ1, Pyridoxal 5'-phosphate synthase subunit PdxS (COG0214; EC 4.3.3.6): METOK_RS02975 (WP_013866750.1, 299 aa)
- SNZ2, Pyridoxal 5'-phosphate synthase subunit PdxT (glutamine amidotransferase) (COG0311; EC 4.3.3.6): METOK_RS07915 (WP_048058110.1, 185 aa)
Not found in this genome: PdxB (COG1052), dxs (COG1154), pdxA (COG1995), pdxJ (COG0854), pdxK (COG2240), pdxH (COG0259)

Pathway or system: Pyridoxal phosphate biosynthesis.
